Organism: Pantoea latae. Proteins placed by automatic annotation (unreviewed entries).

Member: acyl phosphate:glycerol-3-phosphate acyltransferase (EC 2.3.1.275). Genes: plsY (B2J69_19540, A0A1V9DAN4)
  an acyl phosphate + sn-glycerol 3-phosphate = a 1-acyl-sn-glycero-3-phosphate + phosphate [RHEA:34075]
Member: phosphate acyltransferase (EC 2.3.1.274). Genes: plsX (B2J69_18060, A0A1V9DC13)
  a fatty acyl-[ACP] + phosphate = an acyl phosphate + holo-[ACP] [RHEA:42292]

Pathway: phospholipid metabolism (lipid metabolism) in Pantoea latae.
